MapMan bin: Photosynthesis > calvin cycle > ribulose-1,5-bisphosphat carboxylase/oxygenase (RuBisCo) activity > RuBisCo assembly > assembly factor (BSD2)
Species: Oryza sativa Japonica Group
Database: MapMan bin assignment (MapMan store resource 541)
Identifier: 1.2.1.2.7
Parent bin: Photosynthesis > calvin cycle > ribulose-1,5-bisphosphat carboxylase/oxygenase (RuBisCo) activity > RuBisCo assembly

Genes assigned to this bin (1):
- LOC4340929 (protein BUNDLE SHEATH DEFECTIVE 2, chloroplastic)
